Pathway: Propanoate metabolism - Ceratitis capitata (Mediterranean fruit fly)
KEGG pathway ccat00640
Organism: Ceratitis capitata (Mediterranean fruit fly) (Eukaryotes > Animals > Insects > Diptera)
The steps and any description are KEGG's general ones. This genome's genes are matched to them by orthology.
Only part of this genome's gene assignments is listed here.
Class: Metabolism > Carbohydrate metabolism

## Malonate semialdehyde pathway, propanoyl-CoA => acetyl-CoA (module M00013, complete in this genome)
1) Propanoyl-CoA <=> Propenoyl-CoA. Electron-transferring flavoprotein + Propanoyl-CoA <=> Reduced electron-transferring flavoprotein + Propenoyl-CoA (R04432, EC 1.3.8.1). Catalysed by butyryl-CoA dehydrogenase: Arc42 (101449215). Alternatively: Propanoyl-CoA + Oxygen <=> Propenoyl-CoA + Hydrogen peroxide (R12356, EC 1.3.3.6). Catalysed by acyl-CoA oxidase: 101449632, Acox57D-d (101449814), 101450357, 101452673, 101453912, Acox3 (101458296), ACOX1 (101459915).
2) Propenoyl-CoA <=> 3-Hydroxypropionyl-CoA. 3-Hydroxypropionyl-CoA <=> Propenoyl-CoA + H2O (R03045, EC 4.2.1.17). Catalysed by enoyl-CoA hydratase: Echs1 (101461746); enoyl-CoA hydratase / long-chain 3-hydroxyacyl-CoA dehydrogenase: Mtpalpha (101457240).
3) 3-Hydroxypropionyl-CoA => 3-Hydroxypropanoate. 3-Hydroxypropanoate + CoA <=> 3-Hydroxypropionyl-CoA + H2O (R03158, EC 3.1.2.4). Catalysed by 3-hydroxyisobutyryl-CoA hydrolase: Hibch (101454321).
4) 3-Hydroxypropanoate <=> 3-Oxopropanoate. 3-Hydroxypropanoate + NAD+ <=> 3-Oxopropanoate + NADH + H+ (R01608, EC 1.1.1.59). Catalysed by 3-hydroxyisobutyrate/3-hydroxypropionate dehydrogenase: 101459752.
5) 3-Oxopropanoate => Acetyl-CoA. 3-Oxopropanoate + CoA + NAD+ <=> Acetyl-CoA + CO2 + NADH + H+ (R00705, EC 1.2.1.18, 1.2.1.27). Catalysed by malonate-semialdehyde dehydrogenase (acetylating) / methylmalonate-semialdehyde dehydrogenase: 101455693. Alternatively: 3-Oxopropanoate + CoA + NADP+ <=> Acetyl-CoA + CO2 + NADPH + H+ (R00706, EC 1.2.1.18). Catalysed by malonate-semialdehyde dehydrogenase (acetylating) / methylmalonate-semialdehyde dehydrogenase: 101455693.

## Further reactions
- Propanoyl-CoA <=> Propionyladenylate. Propionyladenylate + CoA <=> AMP + Propanoyl-CoA (R00926, EC 6.2.1.1, 6.2.1.17). Catalysed by acetyl-CoA synthetase: AcCoAS (101453515); propionyl-CoA synthetase: 101450395.
- Propionyladenylate <=> Propanoate. ATP + Propanoate <=> Diphosphate + Propionyladenylate (R01354, EC 6.2.1.1, 6.2.1.17). Catalysed by acetyl-CoA synthetase: AcCoAS; propionyl-CoA synthetase: 101450395.
- Thiamin diphosphate + 2-Oxobutanoate => 2-(alpha-Hydroxypropyl)thiamine diphosphate. 2-Oxobutanoate + Thiamin diphosphate <=> 2-(alpha-Hydroxypropyl)thiamine diphosphate + CO2 (R10996, EC 1.2.4.4). Catalysed by 2-oxoisovalerate dehydrogenase E1 component subunit alpha: BckdhA (101462428); 2-oxoisovalerate dehydrogenase E1 component subunit beta: BckdhB (101454325).
- 2-(alpha-Hydroxypropyl)thiamine diphosphate + Enzyme N6-(lipoyl)lysine <=> Enzyme N6-(S-propyldihydrolipoyl)lysine + Thiamin diphosphate (R10997, EC 1.2.4.4). Catalysed by 2-oxoisovalerate dehydrogenase E1 component subunit alpha: BckdhA; 2-oxoisovalerate dehydrogenase E1 component subunit beta: BckdhB.
- Enzyme N6-(S-propyldihydrolipoyl)lysine => Enzyme N6-(dihydrolipoyl)lysine + Propanoyl-CoA. Propanoyl-CoA + Enzyme N6-(dihydrolipoyl)lysine <=> CoA + Enzyme N6-(S-propyldihydrolipoyl)lysine (R10998, EC 2.3.1.168). Catalysed by 2-oxoisovalerate dehydrogenase E2 component (dihydrolipoyl transacylase): Dbct (101451580).
- Enzyme N6-(dihydrolipoyl)lysine => Enzyme N6-(lipoyl)lysine. Enzyme N6-(dihydrolipoyl)lysine + NAD+ <=> Enzyme N6-(lipoyl)lysine + NADH + H+ (R07618, EC 1.8.1.4). Catalysed by dihydrolipoyl dehydrogenase: 101450220.
- beta-Alanine <=> 3-Oxopropanoate. beta-Alanine + 2-Oxoglutarate <=> 3-Oxopropanoate + L-Glutamate (R00908, EC 2.6.1.19). Catalysed by 4-aminobutyrate aminotransferase / (S)-3-amino-2-methylpropionate transaminase: Gabat (101450349).
- Acetyl-CoA => Malonyl-CoA. ATP + Acetyl-CoA + HCO3- <=> ADP + Orthophosphate + Malonyl-CoA (R00742, EC 6.4.1.2). Catalysed by acetyl-CoA carboxylase / biotin carboxylase 1: ACC (101455495).
- (S)-Methylmalonate semialdehyde => Propanoyl-CoA. (S)-Methylmalonate semialdehyde + CoA + NAD+ <=> Propanoyl-CoA + CO2 + NADH + H+ (R00935, EC 1.2.1.27). Catalysed by malonate-semialdehyde dehydrogenase (acetylating) / methylmalonate-semialdehyde dehydrogenase: 101455693.
- Succinate <=> Succinyl-CoA. GTP + Succinate + CoA <=> GDP + Orthophosphate + Succinyl-CoA (R00432, EC 6.2.1.4). Catalysed by succinyl-CoA synthetase alpha subunit: 101449630, Scsalpha1 (101456211); succinyl-CoA synthetase beta subunit: ScsbetaA (101452277), ScsbetaG (101453640).
- 2-Hydroxybutanoic acid <=> 2-Oxobutanoate. 2-Hydroxybutanoic acid + NAD+ <=> 2-Oxobutanoate + NADH + H+ (R01000, EC 1.1.1.27). Catalysed by L-lactate dehydrogenase: 101452109, 101457851.

## Modules complete in this genome
- Malonate semialdehyde pathway, propanoyl-CoA => acetyl-CoA (M00013)
